Tryptophan metabolism in Proteus vulgaris MGYG HGUT 02516
Subsystem of AGORA2 Proteus vulgaris MGYG HGUT 02516, a genome-scale metabolic model of Proteus vulgaris MGYG HGUT 02516, version 2.01. It holds 10 reactions and 8 genes.
Reactions are grouped by the subsystem they have in other AGORA2 strains.

reaction | equation | compartment | EC | gene rule | PMID
ACACT1r: Acetyl Coenzyme A C-Acetyltransferase | 2 Acetyl-CoA <-> Acetoacetyl-CoA + Coenzyme A | cytoplasm | 2.3.1.9 | Proteus_vulgaris_MGYG_HGUT_02516__.RAST.CDS.114 or Proteus_vulgaris_MGYG_HGUT_02516__.RAST.CDS.114 | -
ANS: anthranilate synthase | chorismate + L-glutamine -> anthranilate + L-glutamate + proton + Pyruvate | cytoplasm | 4.1.3.27 | Proteus_vulgaris_MGYG_HGUT_02516__.RAST.CDS.874 and Proteus_vulgaris_MGYG_HGUT_02516__.RAST.CDS.873 | -
ANPRT: anthranilate phosphoribosyltransferase | anthranilate + 5-Phospho-alpha-D-ribose 1-diphosphate -> Diphosphate + N-(5-Phospho-D-ribosyl)anthranilate | cytoplasm | 2.4.2.18 | Proteus_vulgaris_MGYG_HGUT_02516__.RAST.CDS.875 | -
PRAI: phosphoribosylanthranilate isomerase | N-(5-Phospho-D-ribosyl)anthranilate <-> 1-(2-Carboxyphenylamino)-1-deoxy-D-ribulose 5-phosphate | cytoplasm | 5.3.1.24 | Proteus_vulgaris_MGYG_HGUT_02516__.RAST.CDS.876 | -
IGPS: indole-3-glycerol-phosphate synthase | 1-(2-Carboxyphenylamino)-1-deoxy-D-ribulose 5-phosphate + proton -> C-(3-Indolyl)-glycerol 3-phosphate + Carbon dioxide + Water | cytoplasm | 4.1.1.48 | Proteus_vulgaris_MGYG_HGUT_02516__.RAST.CDS.876 | -
TRPS1: tryptophan synthase (indoleglycerol phosphate) | C-(3-Indolyl)-glycerol 3-phosphate + L-serine -> Glyceraldehyde 3-phosphate + Water + L-tryptophan | cytoplasm | 4.2.1.20 | Proteus_vulgaris_MGYG_HGUT_02516__.RAST.CDS.877 and Proteus_vulgaris_MGYG_HGUT_02516__.RAST.CDS.878 | -
TRPS3r: (1S,2R)-1-C-(indol-3-yl)glycerol 3-phosphate | C-(3-Indolyl)-glycerol 3-phosphate <-> Glyceraldehyde 3-phosphate + Indole | cytoplasm | 4.2.1.20 | Proteus_vulgaris_MGYG_HGUT_02516__.RAST.CDS.877 and Proteus_vulgaris_MGYG_HGUT_02516__.RAST.CDS.878 | -
TRPS2: tryptophan synthase (indole) | Indole + L-serine -> Water + L-tryptophan | cytoplasm | 4.2.1.122, 4.2.1.20 | Proteus_vulgaris_MGYG_HGUT_02516__.RAST.CDS.878 and Proteus_vulgaris_MGYG_HGUT_02516__.RAST.CDS.877 | -
TRPAS2i: Tryptophanase (L-tryptophan) irreversible | Water + L-tryptophan -> Indole + Ammonium + Pyruvate | cytoplasm | - | Proteus_vulgaris_MGYG_HGUT_02516__.RAST.CDS.1663 | -
ANS2: anthranilate synthase 2 | chorismate + Ammonium -> anthranilate + Water + proton + Pyruvate | cytoplasm | 4.1.3.27 | Proteus_vulgaris_MGYG_HGUT_02516__.RAST.CDS.874 and Proteus_vulgaris_MGYG_HGUT_02516__.RAST.CDS.873 | -